One subsystem of AGORA2 Bacteroides stercoris ERR1203945, a genome-scale metabolic model of Bacteroides stercoris ERR1203945, version 2.01: 4 reactions and 3 genes.

reaction | equation | compartment | EC | gene rule | PMID
Dimethylallyltranstransferase | Dimethylallyl diphosphate + Isopentenyl diphosphate => Geranyl diphosphate + Diphosphate | cytosol | 2.5.1.1 | unknown gene and ERR1203945.contigs.RAST.CDS.2303 and unknown genes | -
Geranyltranstransferase | Geranyl diphosphate + Isopentenyl diphosphate => Farnesyl diphosphate + Diphosphate | cytosol | 2.5.1.10 | unknown genes and ERR1203945.contigs.RAST.CDS.2303 | -
Farnesyltranstransferase | Farnesyl diphosphate + Isopentenyl diphosphate => 2-trans,6-trans,10-trans-geranylgeranyl diphosphate(3-) + Diphosphate | cytosol | 2.5.1.29 | ERR1203945.contigs.RAST.CDS.2303 | -
Farnesyltranstransferase (Trans, Trans, Cis-Geranylgeranyl Diphosphate-Generating) | Farnesyl diphosphate + Isopentenyl diphosphate => Diphosphate + trans,trans,cis-Geranylgeranyl diphosphate | cytosol | 2.5.1.- | ERR1203945.contigs.RAST.CDS.1578 or ERR1203945.contigs.RAST.CDS.1263 | -

Subsystem: Cholesterol metabolism